Organism: Chenopodium quinoa
Source: MapMan bin assignment (MapMan store resource 546)

Genes assigned to this bin (1):
- aur62022505-ra

MapMan bin: Protein modification > cysteine disulfide formation > mitochondrion > sulfhydryl oxidase (ERV1)
Identifier: 18.12.3.1
Parent bin: Protein modification > cysteine disulfide formation > mitochondrion
